Complex: Predicted complex IP6K3-NECAB1-NECAB2-NECAB3 and others
Organism: Homo sapiens
Complex Portal accession: CPX-18218

Components:
- NECAB2 (N-terminal EF-hand calcium-binding protein 2, UniProt Q7Z6G3)
- NECAB1 (N-terminal EF-hand calcium-binding protein 1, UniProt Q8N987)
- RNF138 (E3 ubiquitin-protein ligase RNF138, UniProt Q8WVD3)
- NECAB3 (N-terminal EF-hand calcium-binding protein 3, UniProt Q96P71)
- IP6K3 (Inositol hexakisphosphate kinase 3, UniProt Q96PC2)

hu.MAP: huMAP3_13930.1
Evidence: machine learning method evidence used in automatic assertion (ECO:0008004)